Arginine and proline metabolism - Hymenobacter yonginensis
KEGG pathway hyk00330
Organism: Hymenobacter yonginensis (Prokaryotes > Bacteria > Bacteroidota > Hymenobacter)
The steps and any description are KEGG's general ones. This genome's genes are matched to them by orthology.
Class: Metabolism > Amino acid metabolism

## Polyamine biosynthesis, arginine => agmatine => putrescine => spermidine (module M00133, complete in this genome)
1) L-Arginine => Agmatine. L-Arginine <=> Agmatine + CO2 (R00566, EC 4.1.1.19). Catalysed by arginine decarboxylase: O9Z63_11110.
2) Agmatine => Putrescine. Agmatine + H2O <=> Putrescine + Urea (R01157, EC 3.5.3.11). Catalysed by agmatinase: O9Z63_05640.
3) New starting compound: S-Adenosyl-L-methionine => S-Adenosylmethioninamine. S-Adenosyl-L-methionine + H+ <=> S-Adenosylmethioninamine + CO2 (R00178, EC 4.1.1.50). Catalysed by S-adenosylmethionine decarboxylase: O9Z63_03005.
4) S-Adenosylmethioninamine + Putrescine => Spermidine. S-Adenosylmethioninamine + Putrescine <=> 5'-Methylthioadenosine + Spermidine (R01920, EC 2.5.1.16). Catalysed by spermidine synthase: O9Z63_02985.

## Proline metabolism (module M00972, complete in this genome)
1) L-Ornithine <=> L-Glutamate 5-semialdehyde. L-Ornithine + 2-Oxoglutarate <=> L-Glutamate 5-semialdehyde + L-Glutamate (R00667, EC 2.6.1.13). Catalysed by ornithine--oxo-acid transaminase: rocD (O9Z63_15905).
2) L-Glutamate 5-semialdehyde <=> (S)-1-Pyrroline-5-carboxylate. L-Glutamate 5-semialdehyde <=> (S)-1-Pyrroline-5-carboxylate + H2O (R03314). Non-enzymatic.
3) (S)-1-Pyrroline-5-carboxylate <=> L-Proline. L-Proline + NAD+ <=> (S)-1-Pyrroline-5-carboxylate + NADH + H+ (R01248, EC 1.5.1.2). Catalysed by pyrroline-5-carboxylate reductase: proC (O9Z63_06295). Alternatively: L-Proline + NADP+ <=> (S)-1-Pyrroline-5-carboxylate + NADPH + H+ (R01251, EC 1.5.1.2). Catalysed by pyrroline-5-carboxylate reductase: proC.
4) L-Proline => (S)-1-Pyrroline-5-carboxylate. L-Proline + Quinone <=> (S)-1-Pyrroline-5-carboxylate + Hydroquinone (R01253, EC 1.5.5.2). Catalysed by proline dehydrogenase: O9Z63_02065.

## Further reactions
  N4-Acetylaminobutanal => 4-Acetamidobutanoate. N4-Acetylaminobutanal + NAD+ + H2O <=> 4-Acetamidobutanoate + NADH + H+ (R05050, EC 1.2.1.3). Catalysed by aldehyde dehydrogenase (NAD+): O9Z63_15395.
  L-Glutamate 5-semialdehyde => L-Glutamate. L-Glutamate 5-semialdehyde + NADP+ + H2O <=> L-Glutamate + NADPH + H+ (R13148, EC 1.2.1.88). Catalysed by 1-pyrroline-5-carboxylate dehydrogenase: pruA (O9Z63_00415).
  L-Arginine => L-Ornithine. L-Arginine + H2O <=> L-Ornithine + Urea (R00551, EC 3.5.3.1). Catalysed by arginase: O9Z63_11105.
  4-Guanidinobutanamide => 4-Guanidinobutanoate. 4-Guanidinobutanamide + H2O <=> 4-Guanidinobutanoate + Ammonia (R03180, EC 3.5.1.4). Catalysed by amidase: O9Z63_10650.
  4-Aminobutyraldehyde => 4-Aminobutanoate. 4-Aminobutyraldehyde + NADP+ + H2O <=> 4-Aminobutanoate + NADPH + H+ (R01986, EC 1.2.1.3). Catalysed by aldehyde dehydrogenase (NAD+): O9Z63_15395.
  4-Aminobutyraldehyde => 4-Aminobutanoate. 4-Aminobutyraldehyde + NAD+ + H2O <=> 4-Aminobutanoate + NADH + H+ (R02549, EC 1.2.1.3). Catalysed by aldehyde dehydrogenase (NAD+): O9Z63_15395.
  Putrescine => N-Acetylputrescine. Acetyl-CoA + Putrescine <=> CoA + N-Acetylputrescine (R01154, EC 2.3.1.57). Catalysed by diamine N-acetyltransferase: O9Z63_13870.
  Creatinine => N-Methylhydantoin. Creatinine + H2O <=> N-Methylhydantoin + Ammonia (R02922, EC 3.5.4.21). Catalysed by cytosine/creatinine deaminase: O9Z63_09010.
  L-Glutamate 5-semialdehyde => L-Glutamate. L-Glutamate 5-semialdehyde + NAD+ + H2O <=> L-Glutamate + NADH + H+ (R00245, EC 1.2.1.88). Catalysed by 1-pyrroline-5-carboxylate dehydrogenase: pruA.
  (S)-1-Pyrroline-5-carboxylate => L-Glutamate. (S)-1-Pyrroline-5-carboxylate + NAD+ + 2 H2O <=> L-Glutamate + NADH + H+ (R00707, EC 1.2.1.88). Catalysed by 1-pyrroline-5-carboxylate dehydrogenase: pruA.
  L-1-Pyrroline-3-hydroxy-5-carboxylate => Hydroxyproline. Hydroxyproline + NAD+ <=> L-1-Pyrroline-3-hydroxy-5-carboxylate + NADH + H+ (R03291, EC 1.5.1.2). Catalysed by pyrroline-5-carboxylate reductase: proC.
  L-1-Pyrroline-3-hydroxy-5-carboxylate => Hydroxyproline. Hydroxyproline + NADP+ <=> L-1-Pyrroline-3-hydroxy-5-carboxylate + NADPH + H+ (R03293, EC 1.5.1.2). Catalysed by pyrroline-5-carboxylate reductase: proC.
  L-4-Hydroxyglutamate semialdehyde => L-erythro-4-Hydroxyglutamate. L-erythro-4-Hydroxyglutamate + NADH + H+ <=> L-4-Hydroxyglutamate semialdehyde + NAD+ + H2O (R05051, EC 1.2.1.88). Catalysed by 1-pyrroline-5-carboxylate dehydrogenase: pruA.
  L-erythro-4-Hydroxyglutamate => (4R)-4-Hydroxy-2-oxoglutarate. L-erythro-4-Hydroxyglutamate + 2-Oxoglutarate <=> (4R)-4-Hydroxy-2-oxoglutarate + L-Glutamate (R05052, EC 2.6.1.1). Catalysed by aspartate aminotransferase: O9Z63_00640, O9Z63_02615, O9Z63_06125, O9Z63_10445.
  L-1-Pyrroline-3-hydroxy-5-carboxylate => L-erythro-4-Hydroxyglutamate. L-1-Pyrroline-3-hydroxy-5-carboxylate + NAD+ + 2 H2O <=> L-erythro-4-Hydroxyglutamate + NADH + H+ (R04444, EC 1.2.1.88). Catalysed by 1-pyrroline-5-carboxylate dehydrogenase: pruA.
  L-1-Pyrroline-3-hydroxy-5-carboxylate => L-erythro-4-Hydroxyglutamate. L-1-Pyrroline-3-hydroxy-5-carboxylate + NADP+ + 2 H2O <=> L-erythro-4-Hydroxyglutamate + NADPH + H+ (R04445, EC 1.2.1.88). Catalysed by 1-pyrroline-5-carboxylate dehydrogenase: pruA.
  Peptide => L-Proline. Peptide + H2O <=> L-Proline + Peptide (R00135, EC 3.4.11.5). Catalysed by proline iminopeptidase: O9Z63_01990, O9Z63_04110, O9Z63_10840.

## Modules complete in this genome
  Polyamine biosynthesis, arginine => agmatine => putrescine => spermidine (M00133)
  Proline degradation, proline => glutamate (M00970)
  Proline metabolism (M00972)
